One subsystem of EMBL GEMs Dyella thiooxydans ATSB10, a genome-scale metabolic model of Dyella thiooxydans ATSB10: 6 reactions and 5 genes.
The model file names no subsystems; reactions are grouped by the subsystem or pathway that their identifiers have in BiGG, VMH, KEGG or MetaCyc, so a group may be only a fragment of its pathway.

- ATP + Deamino-NAD+ + L-Glutamine + H2O => AMP + L-Glutamate + H+ + NAD+ + Diphosphate in the cytosol. Nicotinate-mononucleotide adenylyltransferase (EC 6.3.5.1), encoded by WP_063670239.1 or WP_063671042.1.
- ATP + Nicotinate D-ribonucleoside => ADP + H+ + Nicotinate D-ribonucleotide in the cytosol. Nicotinate D-ribonucleotide synthase (ATP) (EC 2.7.1.173), encoded by WP_063672762.1 or WP_063674354.1.
- H2O + Nicotinate D-ribonucleotide => Phosphate + Nicotinate D-ribonucleoside in the cytosol. 5'-nucleotidase (EC 3.1.3.5), no gene assigned.
- H2O + NMN => Phosphate + N Ribosylnicotinamide C11H15N2O5 in the cytosol. Nicotinamide ribonucleotide phosphohydrolase (EC 3.1.3.5), encoded by WP_063672762.1 or WP_063674354.1.
- Phosphate + N Ribosylnicotinamide C11H15N2O5 <=> H+ + Nicotinamide + Alpha-D-Ribose 1-phosphate in the cytosol. Purine nucleoside phosphorylase (EC 2.4.2.1), no gene assigned.
- H+ + Nicotinamide + 5-Phospho-alpha-D-ribose 1-diphosphate => NMN + Diphosphate in the cytosol. NMN synthetase (EC 2.4.2.12), encoded by WP_063673496.1.

Subsystem: NAD Metabolism